Organism: Pyrococcus furiosus DSM 3638, genome GCF_000007305.1 (Euryarchaeota); 2 of 11 orthologous groups of one pathway present.

- Gdh, Glucose 1-dehydrogenase (COG1063; EC 1.1.1.47): PF_RS04985 (WP_011012128.1, 348 aa)
  (1) D-glucose + NADP(+) = D-glucono-1,5-lactone + NADPH + H(+). (2) D-glucose + NAD(+) = D-glucono-1,5-lactone + NADH + H(+)
- GckA, Glycerate 2-kinase (COG2379; EC 2.7.1.165): PF_RS00125 (WP_014835493.1, 446 aa)
  (R)-glycerate + ATP = (2R)-2-phosphoglycerate + ADP + H(+)
Not found in this genome: Gld (COG2303), Gnl (COG3386), GntK (COG3265), GntF (COG1070), Gad (COG4948), CutA (COG1529), CutB (COG1319), CutC (COG2080), GarK (COG1929)

Pathway or system: Non-phosphorylated Entner-Doudoroff pathway.
